Nucleotide metabolism > purines
Cyanidioschyzon merolae, MapMan bin assignment (Mercator4 X4, Ensembl Plants 39)

Identifier: 6.1
Parent bin: Nucleotide metabolism
Child terms with annotated genes: Nucleotide metabolism > purines > ribonucleotide (RN) anabolism (9); Nucleotide metabolism > purines > catabolism (1); Nucleotide metabolism > purines > phosphotransfers (7); Nucleotide metabolism > purines > salvage pathway (5)

Nucleotide metabolism > purines > ribonucleotide (RN) anabolism (9):
CYME_CML167C, CYME_CMJ084C, CYME_CMT058C, CYME_CML194C, CYME_CMQ365C, CYME_CMM162C, CYME_CMN264C, CYME_CMR240C, CYME_CME023C

Nucleotide metabolism > purines > catabolism (1):
CYME_CMC020C

Nucleotide metabolism > purines > phosphotransfers (7):
- CYME_CMT143C (similar to inorganic polyposphate/ATP-NAD kinase)
- CYME_CMI041C (guanylate kinase)
- CYME_CMT384C (adenylate kinase)
- CYME_CMH232C (probable adenylate kinase)
- CYME_CMS484C (similar to guanylate kinase)
- CYME_CMD076C (guanylate kinase 1)
- CYME_CMT571C (probable adenylate kinase, chloroplast precursor)

Nucleotide metabolism > purines > salvage pathway (5):
CMH009C, CYME_CME008C, CYME_CMI114C, CYME_CMK016C, CYME_CML243C
